AGORA2 Photorhabdus luminescens H1 H1 C1: Vitamin B12 metabolism
Organism: Photorhabdus luminescens H1 H1 C1
25 reactions and 18 genes.
Reactions are grouped by the subsystem they have in other AGORA2 strains.

reaction | equation | compartment | EC | gene rule | PMID
Cobinamide adenyltransferase | ATP + Cobinamide + H+ <-> Adenosyl cobinamide + triphosphate(5-) | cytoplasm | 2.5.1.17 | C6H66_RS03195 or C6H66_RS06195 | -
Adenosyl cobinamide kinase | Adenosyl cobinamide + ATP -> Adenosyl cobinamide phosphate + ADP + H+ | cytoplasm | 2.7.1.156 | C6H66_RS06300 | -
Adenosyl cobinamide phosphate guanyltransferase | Adenosyl cobinamide phosphate + GTP + H+ -> Adenosine-GDP-cobinamide + Diphosphate | cytoplasm | 2.7.1.156 | C6H66_RS06300 | -
Adenosylcobalamin 5-phosphate synthase | Adenosine-GDP-cobinamide + N1-(alpha-D-ribosyl)-5,6-dimethylbenzimidazole -> Adenosylcobalamin + GMP + H+ | cytoplasm | 3.1.3.73 | C6H66_RS06295 | -
Adenosyl cobinamide kinase (GTP) | Adenosyl cobinamide + GTP -> Adenosyl cobinamide phosphate + GDP + H+ | cytoplasm | 2.7.1.156 | C6H66_RS06300 | -
precorrin-8X methylmutase | cobalt-precorrin 8 <-> Cobyrinate | cytoplasm | 5.4.1.2 | C6H66_RS06355 | -
Oxygen Independent coproporphyrinogen-III oxidase | 2 S-Adenosyl-L-methionine + Coproporphyrinogen III -> 2 CO2 + 2 5-Deoxyadenosine + 2 L-methionine + Protoporphyrinogen IX | cytoplasm | 1.3.99.22 | C6H66_RS17630 | -
protoporphyrinogen oxidase (anaerobic) | 3 Fumarate + Protoporphyrinogen IX -> Protoporphyrin + 3 Succinate | cytoplasm | 1.3.3.4 | C6H66_RS04340 | -
cob(I)yrinic acid a,c-diamide adenosyltransferase | ATP + Cob(I)yrinate a,c diamide + H+ -> Adenosyl cobyrinate diamide + triphosphate(5-) | cytoplasm | 2.5.1.17 | C6H66_RS03195 or C6H66_RS06195 | -
adenosylcobyric acid synthase (glutamine-hydrolysing) | Adenosyl cobyrinate diamide + 4 ATP + 4 L-glutamine + 4 H2O -> adenosyl-cobyric acid + 4 ADP + 4 L-glutamate + 4 H+ + 4 phosphate | cytoplasm | 6.3.5.10 | C6H66_RS06305 | -
adenosylcobinamide-phosphate synthase | adenosyl-cobyric acid + 1-Aminopropan-2-ol + ATP -> Adenosyl cobinamide + ADP + H+ + phosphate | cytoplasm | 6.3.1.10 | C6H66_RS06360 | -
adenosylcobinamide-phosphate synthase | adenosyl-cobyric acid + D-1-Aminopropan-2-ol O-phosphate + ATP -> Adenosyl cobinamide phosphate + ADP + H+ + phosphate | cytoplasm | 6.3.1.10 | C6H66_RS06360 | -
precorrin-3B C17-methyltransferase | S-Adenosyl-L-methionine + Precorrin 3B -> S-Adenosyl-L-homocysteine + 3 H+ + Precorrin 4 | cytoplasm | 2.1.1.131 | C6H66_RS06325 | -
S adenosyl L methionine precorrin 1 C methyltransferase | S-Adenosyl-L-methionine + Precorrin 1 <-> S-Adenosyl-L-homocysteine + dihydrosirohydrochlorin | cytoplasm | - | C6H66_RS13040 or C6H66_RS06215 | -
S adenosyl L methionine uroporphyrinogen III C methyltransferase | S-Adenosyl-L-methionine + Uroporphyrinogen III <-> S-Adenosyl-L-homocysteine + H+ + Precorrin 1 | cytoplasm | - | C6H66_RS13040 or C6H66_RS06215 | -
precorrin-2 C20-methyltransferase | S-Adenosyl-L-methionine + dihydrosirohydrochlorin -> S-Adenosyl-L-homocysteine + H+ + Precorrin 3 A | cytoplasm | 2.1.1.130 | C6H66_RS06310 | -
precorrin-4 C11-methyltransferase | S-Adenosyl-L-methionine + Precorrin 4 -> S-Adenosyl-L-homocysteine + H+ + Precorrin 5 | cytoplasm | 2.1.1.133 | C6H66_RS06335 | -
precorrin-8X methylmutase | H+ + Precorrin 8 -> Hydrogenobyrinate | cytoplasm | 5.4.1.2 | C6H66_RS06355 | -
alpha-ribazole 5-phosphate phosphatase | N1-(5-Phospho-alpha-D-ribosyl)-5,6-dimethylbenzimidazole + H2O -> phosphate + N1-(alpha-D-ribosyl)-5,6-dimethylbenzimidazole | cytoplasm | 3.1.3.- | C6H66_RS06280 | -
sirohydrochlorin cobaltochelatase, irreversible | Co2+ + sirohydrochlorin -> cobalt-precorrin 2 + H+ | cytoplasm | 4.99.1.3 | C6H66_RS06315 | -
precorrin-2 C20-methyltransferase | S-Adenosyl-L-methionine + cobalt-precorrin 2 -> S-Adenosyl-L-homocysteine + cobalt-precorrin 3 + H+ | cytoplasm | 2.1.1.130 | C6H66_RS06310 | -
precorrin-3B C17-methyltransferase | S-Adenosyl-L-methionine + cobalt-precorrin 3 -> S-Adenosyl-L-homocysteine + cobalt-precorrin 4 | cytoplasm | 2.1.1.131 | C6H66_RS06325 | -
precorrin-4 C11-methyltransferase | S-Adenosyl-L-methionine + cobalt-precorrin 4 -> S-Adenosyl-L-homocysteine + cobalt-precorrin 5 + H+ | cytoplasm | 2.1.1.133 | C6H66_RS06335 | -
sirohydrochlorin ferrochelatase | Fe2+ + sirohydrochlorin -> 3 H+ + Siroheme | cytoplasm | 2.1.1.107, 1.3.1.76, 4.99.1.4 | C6H66_RS06315 or C6H66_RS06200 or C6H66_RS13040 | -
threonine-phosphate decarboxylase | H+ + L-Threonine O-3-phosphate -> D-1-Aminopropan-2-ol O-phosphate + CO2 | cytoplasm | 4.1.1.81 | C6H66_RS06210 | -

Genes: C6H66_RS06300, C6H66_RS06360, C6H66_RS06305, C6H66_RS06295, C6H66_RS03195, C6H66_RS06195, C6H66_RS06310, C6H66_RS06325, C6H66_RS06335, C6H66_RS06355, C6H66_RS17630, C6H66_RS13040, C6H66_RS06215, C6H66_RS04340, C6H66_RS06280, C6H66_RS06315, C6H66_RS06200, C6H66_RS06210